A KEGG organism pathway
Organism: Pristimantibacillus lignocellulolyticus (Prokaryotes > Bacteria > Bacilli > Pristimantibacillus)
Projected from a reference pathway through KEGG orthologs, so not all of it need apply to this organism.

Reactions
* 4-Hydroxy-2-oxopentanoate => Acetaldehyde. Acetaldehyde + Pyruvate <=> 4-Hydroxy-2-oxopentanoate (R00750, EC 4.1.3.39). Catalysed by 4-hydroxy 2-oxovalerate aldolase: NAG76_13150.
* (3S)-3-Hydroxyadipyl-CoA => 3-Oxoadipyl-CoA. (3S)-3-Hydroxyadipyl-CoA + NAD+ <=> 3-Oxoadipyl-CoA + NADH + H+ (R06941, EC 1.1.1.157, 1.1.1.35). Catalysed by 3-hydroxyacyl-CoA dehydrogenase: NAG76_06425; 3-hydroxybutyryl-CoA dehydrogenase: NAG76_06425, NAG76_20000.
* Phenylpyruvate <=> L-Phenylalanine. L-Phenylalanine + 2-Oxoglutarate <=> Phenylpyruvate + L-Glutamate (R00694, EC 2.6.1.9). Catalysed by histidinol-phosphate aminotransferase: hisC (NAG76_07320), hisC (NAG76_20175).
* 2-Phenylacetamide => Phenylacetic acid. 2-Phenylacetamide + H2O <=> Phenylacetic acid + Ammonia (R02540, EC 3.5.1.4). Catalysed by amidase: NAG76_06340, NAG76_14215.
* L-Phenylalanine => 2-Phenylacetamide. L-Phenylalanine + Oxygen <=> 2-Phenylacetamide + CO2 (R00698, EC 1.11.1.21). Catalysed by catalase-peroxidase: katG (NAG76_11970).
* Phenylethyl alcohol <=> Phenylacetaldehyde. Phenylethyl alcohol + NAD+ <=> Phenylacetaldehyde + NADH + H+ (R02611, EC 1.1.1.90). Catalysed by aryl-alcohol dehydrogenase: NAG76_02685.

The pathway described above: Phenylalanine metabolism - Pristimantibacillus lignocellulolyticus
KEGG pathway plig00360
Class: Metabolism > Amino acid metabolism
